A KEGG organism pathway
Organism: Acidisarcina polymorpha (Prokaryotes > Bacteria > Acidobacteriota > Acidisarcina)
Genes are placed on KEGG's reference pathway by orthology. The organism may not use every step.

Reactions:
- Pyridoxine phosphate => Pyridoxal phosphate. Pyridoxine phosphate + Oxygen <=> Hydrogen peroxide + Pyridoxal phosphate (R00278, EC 1.4.3.5). Catalysed by pyridoxamine 5'-phosphate oxidase: ACPOL_3858.
- D-Ribose 5-phosphate + D-Glyceraldehyde 3-phosphate + L-Glutamine => Pyridoxal phosphate. D-Ribose 5-phosphate + D-Glyceraldehyde 3-phosphate + L-Glutamine <=> Pyridoxal phosphate + L-Glutamate + 3 H2O + Orthophosphate (R10089, EC 4.3.3.6). Catalysed by pyridoxal 5'-phosphate synthase pdxS subunit: ACPOL_5669; pyridoxal 5'-phosphate synthase pdxT subunit: ACPOL_5670.
- O-Phospho-4-hydroxy-L-threonine => 4-Hydroxy-L-threonine. O-Phospho-4-hydroxy-L-threonine + H2O <=> 4-Hydroxy-L-threonine + Orthophosphate (R05086, EC 4.2.3.1). Catalysed by threonine synthase: ACPOL_1030, ACPOL_0147, ACPOL_6078.
- Pyridoxine <=> Pyridoxal. Pyridoxine + NADP+ <=> Pyridoxal + NADPH + H+ (R01708, EC 1.1.1.65). Catalysed by pyridoxine 4-dehydrogenase: ACPOL_4291, ACPOL_2910, ACPOL_6525, ACPOL_2850, ACPOL_3234, ACPOL_3236.
- Pyridoxine <=> Pyridoxal. Pyridoxine + Oxygen <=> Pyridoxal + Hydrogen peroxide (R01711, EC 1.4.3.5). Catalysed by pyridoxamine 5'-phosphate oxidase: ACPOL_3858.
- Pyridoxamine phosphate => Pyridoxal phosphate. Pyridoxamine phosphate + H2O + Oxygen <=> Pyridoxal phosphate + Ammonia + Hydrogen peroxide (R00277, EC 1.4.3.5). Catalysed by pyridoxamine 5'-phosphate oxidase: ACPOL_3858.
- Pyridoxamine <=> Pyridoxal. Pyridoxamine + H2O + Oxygen <=> Pyridoxal + Ammonia + Hydrogen peroxide (R01710, EC 1.4.3.5). Catalysed by pyridoxamine 5'-phosphate oxidase: ACPOL_3858.

This pathway is Vitamin B6 metabolism - Acidisarcina polymorpha.
KEGG pathway abas00750
Class: Metabolism > Metabolism of cofactors and vitamins

Modules complete in this genome:
- Pyridoxal phosphate biosynthesis, R5P + glyceraldehyde-3P + glutamine => pyridoxal-P (M00916)
